Ascorbate and aldarate metabolism - Nonomuraea coxensis
KEGG pathway ncx00053
Organism: Nonomuraea coxensis (Prokaryotes > Bacteria > Actinomycetota > Nonomuraea)
Projected from a reference pathway through KEGG orthologs, so not all of it need apply to this organism.
Class: Metabolism > Carbohydrate metabolism

Reactions:
  UDP-glucose => UDP-glucuronate. UDP-glucose + H2O + 2 NAD+ <=> UDP-glucuronate + 2 NADH + 2 H+ (R00286, EC 1.1.1.22). Catalysed by UDPglucose 6-dehydrogenase: ywqF (Nocox_05690), tuaD (Nocox_25085).
  L-Gulonate <=> L-Gulono-1,4-lactone. L-Gulono-1,4-lactone + H2O <=> L-Gulonate (R02933, EC 3.1.1.17). Catalysed by gluconolactonase: gnl (Nocox_42265).
  L-Ribulose 5-phosphate <=> D-Xylulose 5-phosphate (R05850, EC 5.1.3.4). Catalysed by L-ribulose-5-phosphate 4-epimerase: ulaF (Nocox_31695).
  L-Galactose => L-Galactono-1,4-lactone. L-Galactose + NAD+ <=> L-Galactono-1,4-lactone + NADH + H+ (R07675, EC 1.1.1.122). Catalysed by D-threo-aldose 1-dehydrogenase: fdh (Nocox_35570).
  D-Glucuronolactone <=> D-Glucarate. D-Glucuronolactone + NAD+ + 2 H2O <=> D-Glucarate + NADH + H+ (R02957, EC 1.2.1.3). Catalysed by aldehyde dehydrogenase (NAD+): aldA1 (Nocox_02980), betB2 (Nocox_11400), ald3 (Nocox_32165), geoB (Nocox_34785).
  D-Glucarate <=> 5-Dehydro-4-deoxy-D-glucarate. D-Glucarate <=> 5-Dehydro-4-deoxy-D-glucarate + H2O (R02752, EC 4.2.1.40). Catalysed by glucarate dehydratase: gudD1 (Nocox_10175), gudD2 (Nocox_41140).
  5-Dehydro-4-deoxy-D-glucarate <=> 2,5-Dioxopentanoate. 5-Dehydro-4-deoxy-D-glucarate <=> 2,5-Dioxopentanoate + H2O + CO2 (R02279, EC 4.2.1.41). Catalysed by 5-dehydro-4-deoxyglucarate dehydratase: Nocox_07235, Nocox_10185, Nocox_16895.
  2,5-Dioxopentanoate <=> 2-Oxoglutarate. 2,5-Dioxopentanoate + NADP+ + H2O <=> 2-Oxoglutarate + NADPH + H+ (R00264, EC 1.2.1.3). Catalysed by aldehyde dehydrogenase (NAD+): aldA1, betB2, ald3, geoB.
  5-Dehydro-4-deoxy-D-glucarate <=> 2-Hydroxy-3-oxopropanoate + Pyruvate. 5-Dehydro-4-deoxy-D-glucarate <=> Pyruvate + 2-Hydroxy-3-oxopropanoate (R02754, EC 4.1.2.20). Catalysed by 2-dehydro-3-deoxyglucarate aldolase: garL (Nocox_38310).
  2-Hydroxy-3-oxopropanoate + Pyruvate <=> 2-Dehydro-3-deoxy-D-glucarate (R03277, EC 4.1.2.20). Catalysed by 2-dehydro-3-deoxyglucarate aldolase: garL.
  D-Glucarate <=> 2-Dehydro-3-deoxy-D-glucarate. D-Glucarate <=> 2-Dehydro-3-deoxy-D-glucarate + H2O (R08056, EC 4.2.1.40). Catalysed by glucarate dehydratase: gudD1, gudD2.
  D-Galacturonate => D-Galactaro-1,5-lactone. D-Galacturonate + NAD+ <=> D-Galactaro-1,5-lactone + NADH + H+ (R10841, EC 1.1.1.203). Catalysed by uronate dehydrogenase: Nocox_10210.
  2-Dehydro-3-deoxy-D-xylonate <=> 2,5-Dioxopentanoate. 2-Dehydro-3-deoxy-D-xylonate <=> 2,5-Dioxopentanoate + H2O (R09186, EC 4.2.1.141). Catalysed by 2-dehydro-3-deoxy-D-arabinonate dehydratase: Nocox_11695.
  D-Galactarate <=> 5-Dehydro-4-deoxy-D-glucarate. D-Galactarate <=> 5-Dehydro-4-deoxy-D-glucarate + H2O (R05608, EC 4.2.1.42). Catalysed by L-talarate/galactarate dehydratase: mdlA2 (Nocox_19015).
